Organism: Lupinus albus
Source: MapMan bin assignment (PLAZA 5.0)

Integrin-like protein (5):
Lalb_Chr03g0025811, Lalb_Chr01g0002721, Lalb_Chr17g0338191, Lalb_Chr05g0213001, Lalb_Chr09g0322661

Microtubule - linkage regulator (3):
Lalb_Chr05g0218871 Lalb_Chr09g0328081 Lalb_Chr16g0384401

MapMan bin: Cytoskeleton organisation > cytoskeleton-plasma membrane-cell wall interface
Identifier: 20.6
Parent bin: Cytoskeleton organisation
Child terms with annotated genes: Cytoskeleton organisation > cytoskeleton-plasma membrane-cell wall interface > integrin-like protein (AT14a) (5); Cytoskeleton organisation > cytoskeleton-plasma membrane-cell wall interface > microtubule - plasma membrane linkage regulator (IQD13) (3)
